# Fatty acid degradation - Curtobacterium aetherium
KEGG pathway cuf00071
Organism: Curtobacterium aetherium (Prokaryotes > Bacteria > Actinomycetota > Curtobacterium)
Projected from a reference pathway through KEGG orthologs, so not all of it need apply to this organism.
Only part of this genome's gene assignments is listed here.
Class: Metabolism > Lipid metabolism

[Reactions]
Hexadecanoic acid <=> Palmitoyl-CoA. ATP + Hexadecanoic acid + CoA <=> AMP + Palmitoyl-CoA + Diphosphate (R01280, EC 6.2.1.3). Catalysed by long-chain-fatty-acid---CoA ligase: KM842_06210, KM842_06835.

[Modules complete in this genome]
beta-Oxidation, acyl-CoA synthesis (M00086)
